UDP-N-acetyl-alpha-D-glucosamine biosynthesis in Plesiomonas shigelloides 302-73

Class: Nucleotide-sugar biosynthesis. Proteins placed by automatic annotation (unreviewed entries).

Sub-pathway: UDP-N-acetyl-alpha-D-glucosamine from N-acetyl-alpha-D-glucosamine 1-phosphate
Step 1 of 1: UDP-N-acetylglucosamine diphosphorylase (EC 2.7.7.23); glucosamine-1-phosphate N-acetyltransferase (EC 2.3.1.157). Genes: glmU (PLESHI_06854, R8AS77)
  N-acetyl-alpha-D-glucosamine 1-phosphate + UTP + H(+) = UDP-N-acetyl-alpha-D-glucosamine + diphosphate [RHEA:13509]
  alpha-D-glucosamine 1-phosphate + acetyl-CoA = N-acetyl-alpha-D-glucosamine 1-phosphate + CoA + H(+) [RHEA:13725]
